Heme O biosynthesis in Caulobacter radicis

Class: Porphyrin-containing compound metabolism. Proteins placed by automatic annotation (unreviewed entries).

Sub-pathway: heme O from protoheme
Step 1 of 1: heme o synthase (EC 2.5.1.141). Genes: ctaB (DDF65_18445, A0A2T9J3I8)
  heme b + (2E,6E)-farnesyl diphosphate + H2O = Fe(II)-heme o + diphosphate [RHEA:28070]
